DTDP-L-rhamnose biosynthesis in Mycobacterium paraseoulense

Class: Carbohydrate biosynthesis. Proteins placed by automatic annotation (unreviewed entries).

Member: dTDP-4-dehydrorhamnose 3,5-epimerase (EC 5.1.3.13). Genes: BST39_25495 (A0A1X0I4U5)
  dTDP-4-dehydro-6-deoxy-alpha-D-glucose = dTDP-4-dehydro-beta-L-rhamnose [RHEA:16969]
Other members. Genes: BST39_05730 (A0A1X0IED9)
